A KEGG organism pathway
Organism: Janthinobacterium agaricidamnosum (Prokaryotes > Bacteria > Betaproteobacteria > Janthinobacterium)
Derived from the reference map by orthology, which does not show that the pathway is active here.

Genes
secY (GJA_4927): preprotein translocase, SecY subunit [K03076]
secE (GJA_5004): preprotein translocase, SecE subunit [K03073]
secG (GJA_3350): preprotein translocase, SecG subunit [K03075]
secD (GJA_297): -export membrane protein SecD [K03072]
secF (GJA_298): -export membrane protein SecF [K03074]
yajC (GJA_296): preprotein translocase, YajC subunit [K03210]
GJA_226: 60Kd inner membrane family protein [K03217]
secA (GJA_4460): preprotein translocase, SecA subunit [K03070; EC 7.4.2.8]
secB (GJA_5070): protein-export chaperone SecB [K03071]
ffh (GJA_719): signal recognition particle protein [K03106; EC 3.6.5.4]
ftsY (GJA_4500): signal recognition particle-docking protein FtsY [K03110]
tatA (GJA_4713): twin arginine-targeting translocase, TatA/E family protein [K03116]
tatA (GJA_80): twin arginine-targeting translocase, TatA/E family protein [K03116]
tatB (GJA_4712): twin arginine-targeting protein translocase TatB [K03117]
tatB (GJA_81): twin arginine-targeting protein translocase TatB [K03117]
tatC (GJA_82): twin arginine-targeting protein translocase TatC [K03118]
lepB (GJA_1625): signal peptidase I [K03100; EC 3.4.21.89]
GJA_1778: peptidase S24-like family protein [K03100; EC 3.4.21.89]
lspA (GJA_1178): signal peptidase II [K03101; EC 3.4.23.36]

This pathway is Protein export - Janthinobacterium agaricidamnosum.
KEGG pathway jag03060
Class: Genetic Information Processing > Folding, sorting and degradation

The protein export is the active transport of proteins from the cytoplasm to the exterior of the cell, or to the periplasmic compartment in Gram-negative bacteria. The sec dependent pathway is the general protein export system that transports newly synthesized proteins into or across the cell membrane. The translocation channel is formed from a conserved trimeric membrane protein complex, called the Sec61/SecY complex. The twin-arginine translocation (Tat) pathway is another protein transport system that transports folded proteins in bacteria, archaea, and chloroplasts. Many Tat systems comprise three functionally different membrane proteins, TatA, TatB, and TatC, but TatA and TatE seem to have overlapping functions, with TatA having by far the more important role.
